Pathway: Thiamine metabolism - Hymenobacter volaticus
KEGG pathway hvl00730
Organism: Hymenobacter volaticus (Prokaryotes > Bacteria > Bacteroidota > Hymenobacter)
Derived from the reference map by orthology, which does not show that the pathway is active here.
Class: Metabolism > Metabolism of cofactors and vitamins

Thiamine biosynthesis, prokaryotes, AIR (+ DXP/tyrosine) => TMP/TPP (module M00127, partly present)
Step 1: Sulfur-carrier protein => Adenylyl-[sulfur-carrier protein]. Reaction R07459. No gene is listed for this step.
Step 2: Adenylyl-[sulfur-carrier protein] => Thiocarboxy-[sulfur-carrier protein]. Reaction R07461. No gene is listed for this step.
Step 3: New starting compound: L-Tyrosine => Iminoglycine. L-Tyrosine + S-Adenosyl-L-methionine + Reduced acceptor <=> Iminoglycine + 4-Cresol + 5'-Deoxyadenosine + L-Methionine + Acceptor (R10246, EC 4.1.99.19). Catalysed by 2-iminoacetate synthase: thiH (MUN86_30125).
Step 4: 1-Deoxy-D-xylulose 5-phosphate + Iminoglycine + Thiocarboxy-[sulfur-carrier protein] => 2-[(2R,5Z)-2-Carboxy-4-methylthiazol-5(2H)-ylidene]ethyl phosphate. 1-Deoxy-D-xylulose 5-phosphate + Iminoglycine + Thiocarboxy-[sulfur-carrier protein] <=> 2-[(2R,5Z)-2-Carboxy-4-methylthiazol-5(2H)-ylidene]ethyl phosphate + Sulfur-carrier protein + 2 H2O (R10247, EC 2.8.1.10). Catalysed by thiazole synthase: MUN86_30130.
Step 5: 2-[(2R,5Z)-2-Carboxy-4-methylthiazol-5(2H)-ylidene]ethyl phosphate => 2-(2-Carboxy-4-methylthiazol-5-yl)ethyl phosphate. Reaction R09977. No gene is listed for this step.
Step 6: New starting compound: Aminoimidazole ribotide => 4-Amino-2-methyl-5-(phosphooxymethyl)pyrimidine. Aminoimidazole ribotide + S-Adenosyl-L-methionine <=> 4-Amino-2-methyl-5-(phosphooxymethyl)pyrimidine + 5'-Deoxyadenosine + L-Methionine + Formate + CO (R03472, EC 4.1.99.17). Catalysed by phosphomethylpyrimidine synthase: thiC (MUN86_30145).
Step 7: 4-Amino-2-methyl-5-(phosphooxymethyl)pyrimidine => 4-Amino-5-hydroxymethyl-2-methylpyrimidine diphosphate. ATP + 4-Amino-2-methyl-5-(phosphooxymethyl)pyrimidine <=> ADP + 4-Amino-5-hydroxymethyl-2-methylpyrimidine diphosphate (R04509, EC 2.7.4.7). Catalysed by hydroxymethylpyrimidine/phosphomethylpyrimidine kinase: MUN86_30140.
Step 8: 4-Amino-5-hydroxymethyl-2-methylpyrimidine diphosphate + 2-(2-Carboxy-4-methylthiazol-5-yl)ethyl phosphate => Thiamin monophosphate. 4-Amino-5-hydroxymethyl-2-methylpyrimidine diphosphate + 2-(2-Carboxy-4-methylthiazol-5-yl)ethyl phosphate <=> Thiamin monophosphate + Diphosphate + CO2 (R10712, EC 2.5.1.3). Catalysed by thiamine-phosphate pyrophosphorylase: MUN86_30115, MUN86_30135.
Step 9: Thiamin monophosphate => Thiamin diphosphate. ATP + Thiamin monophosphate <=> ADP + Thiamin diphosphate (R00617, EC 2.7.4.16). Catalysed by thiamine-monophosphate kinase: thiL (MUN86_14905).

Thiamine salvage pathway, HMP/HET => TMP (module M00899, partly present)
Step 1: 5-(2-Hydroxyethyl)-4-methylthiazole => 4-Methyl-5-(2-phosphooxyethyl)thiazole. Reaction R04448. No gene is listed for this step.
Step 2: New starting compound: 4-Amino-5-hydroxymethyl-2-methylpyrimidine => 4-Amino-2-methyl-5-(phosphooxymethyl)pyrimidine. ATP + 4-Amino-5-hydroxymethyl-2-methylpyrimidine <=> ADP + 4-Amino-2-methyl-5-(phosphooxymethyl)pyrimidine (R03471, EC 2.7.1.49). Catalysed by hydroxymethylpyrimidine/phosphomethylpyrimidine kinase: MUN86_30140.
Step 3: 4-Amino-2-methyl-5-(phosphooxymethyl)pyrimidine => 4-Amino-5-hydroxymethyl-2-methylpyrimidine diphosphate. Reaction R04509 (MUN86_30140), as in step 7 of module M00127.
Step 4: 4-Amino-5-hydroxymethyl-2-methylpyrimidine diphosphate + 4-Methyl-5-(2-phosphooxyethyl)thiazole => Thiamin monophosphate. 4-Amino-5-hydroxymethyl-2-methylpyrimidine diphosphate + 4-Methyl-5-(2-phosphooxyethyl)thiazole <=> Diphosphate + Thiamin monophosphate (R03223, EC 2.5.1.3). Catalysed by thiamine-phosphate pyrophosphorylase: MUN86_30115, MUN86_30135.

Further reactions
  Thiamin monophosphate => Thiamine. Thiamin monophosphate + H2O <=> Thiamine + Orthophosphate (R02135, EC 3.1.3.100). Catalysed by ribosome biogenesis GTPase / thiamine phosphate phosphatase: rsgA (MUN86_09905).
  Thiamin diphosphate => Thiamin monophosphate. Thiamin diphosphate + H2O <=> Thiamin monophosphate + Orthophosphate (R00615, EC 3.6.1.-). Catalysed by ribosome biogenesis GTPase / thiamine phosphate phosphatase: rsgA.
  Thiamin diphosphate => Thiamin triphosphate. Thiamin diphosphate + ADP <=> Thiamin triphosphate + AMP (R11319, EC 2.7.4.3). Catalysed by adenylate kinase: MUN86_04890.
  [Enzyme]-cysteine + L-Cysteine => [Enzyme]-S-sulfanylcysteine. [Enzyme]-cysteine + L-Cysteine <=> [Enzyme]-S-sulfanylcysteine + L-Alanine (R07460, EC 2.8.1.7). Catalysed by cysteine desulfurase: MUN86_15150.
